# Autophagy - animal - Aotus nancymaae (Ma's night monkey)
KEGG pathway anan04140
Organism: Aotus nancymaae (Ma's night monkey) (Eukaryotes > Animals > Mammals > Primates)
The steps and any description are KEGG's general ones. This genome's genes are matched to them by orthology.
Class: Cellular Processes > Transport and catabolism

[Interactions and regulation (reference wiring, genes placed by orthology)]
* The complex of IGF1R + INS activates IRS1/IRS2/IRS4.
* The complex of IGF1R + INS indirectly activates HRAS group (HRAS, KRAS, NRAS, MRAS, RRAS, RRAS2, 105730743 [NRAS], 105725330 [RRAS2]).
* IRS1/IRS2/IRS4 activates PIK3CB group (PIK3CB, PIK3CA, PIK3CD, PIK3R3, PIK3R2, PIK3R1).
* PIK3CB group activates Phosphatidylinositol-3,4,5-trisphosphate by phosphorylation.
* Phosphatidylinositol-3,4,5-trisphosphate activates PDPK1.
* PDPK1 activates AKT3/AKT2/AKT1 by phosphorylation.
* AKT3/AKT2/AKT1 inhibits the complex of TSC2 + TSC1 by phosphorylation.
* The complex of TSC2 + TSC1 inhibits RHEB.
* RHEB activates the complex of RPTOR + DEPTOR + MTOR + AKT1S1 + MLST8.
* The complex of RPTOR + DEPTOR + MTOR + AKT1S1 + MLST8 activates IGBP1 group (IGBP1, 105717733 [IGBP1], 110568878 [IGBP1], 135272921 [IGBP1]) and RPS6KB1/RPS6KB2/105707993 [RPS6KB].
* The complex of RPTOR + DEPTOR + MTOR + AKT1S1 + MLST8 inhibits ULK1/ULK2 and ATG13 by phosphorylation.
* RPS6KB1/RPS6KB2/105707993 [RPS6KB] indirectly inhibits IRS1/IRS2/IRS4.
* IGBP1 group activates PPP2CA group (PPP2CA, PPP2CB, 105733584 [PPP2C], 110567995 [PPP2C]).
* PPP2CA group inhibits ULK1/ULK2 by dephosphorylation.
* ULK1/ULK2 activates ATG2A/ATG2B, RB1CC1, ATG13, BECN2/BECN1, AMBRA1 and SMCR8 by phosphorylation.
* ULK1/ULK2 activates ATG14.
* ULK1/ULK2 binds ATG101.
* ATG13 activates ATG9B/ATG9A, ATG14 and VMP1.
* ATG13 binds RB1CC1 and ATG101.
* RB1CC1 activates ATG16L1/ATG16L2.
* VMP1 activates BECN2/BECN1.
* BECN2/BECN1 activates NRBF2/135273428 [NRBF2] and PIK3C3.
* NRBF2/135273428 [NRBF2] activates PIK3C3.
* PIK3C3 activates 1-Phosphatidyl-D-myo-inositol by phosphorylation.
* ATG14 activates NRBF2/135273428 [NRBF2].
* ATG14 binds BECN2/BECN1.
* ATG2A/ATG2B binds WIPI1 group (WIPI1, WIPI2, WDR45B, WDR45).
* WIPI1 group activates ATG16L1/ATG16L2.
* AMBRA1 activates BECN2/BECN1 by phosphorylation.
* AMBRA1 activates TRAF6.
* TRAF6 activates ULK1/ULK2 by ubiquitination.
* HRAS group indirectly activates PDPK1.
* HRAS group activates RAF1.
* RAF1 activates MAP2K1/MAP2K2 by phosphorylation.
* MAP2K1/MAP2K2 activates MAPK3/MAPK1 by phosphorylation.
* MAPK3/MAPK1 activates the complex of TSC2 + TSC1 by phosphorylation.
* PTEN inhibits Phosphatidylinositol-3,4,5-trisphosphate by dephosphorylation.
* DEPTOR inhibits MTOR.
* The complex of TBK1 + TANK activates SMCR8 by phosphorylation.
* The complex of C9orf72 + WDR41 + SMCR8 activates RAB8A/RAB39B.
* RAB8A/RAB39B binds GDP.
* RAB8A/RAB39B binds GTP.
* RAB8A/RAB39B activates SQSTM1.
* RAB1A activates C9orf72.
* C9orf72 binds ULK1/ULK2, ATG13 and RB1CC1.
* HIF1A indirectly activates DDIT4 and BNIP3.
* BNIP3 inhibits RHEB and the complex of BCL2 + BCL2L1.
* The complex of BCL2 + BCL2L1 inhibits BECN2/BECN1.
* DDIT4 activates the complex of TSC2 + TSC1.
* PRKCD activates MAPK10/MAPK8/MAPK9.
* MAPK10/MAPK8/MAPK9 inhibits the complex of BCL2 + BCL2L1 by phosphorylation.
* The complex of RRAGA/RRAGB/135269661 [RRAGA_B] + RRAGC/RRAGD activates the complex of RPTOR + DEPTOR + MTOR + AKT1S1 + MLST8.
* MLST8 binds MTOR.
* STK11 activates PRKAA2/PRKAA1 by phosphorylation.
* PRKAA2/PRKAA1 activates the complex of TSC2 + TSC1 by phosphorylation.
* PRKAA2/PRKAA1 inhibits RPTOR by phosphorylation.
* RPTOR binds MTOR.
* CAMKK2 activates PRKAA2/PRKAA1 by phosphorylation.
* MAP3K7 activates PRKAA2/PRKAA1 by phosphorylation.
* PRKACB group (PRKACB, PRKACG, PRKACA, 105718960 [PKA], 105731947 [PKA]) inhibits PRKAA2/PRKAA1, ULK1/ULK2, ATG13 and GABARAPL2 group (GABARAPL2, GABARAP, GABARAPL1, MAP1LC3C, MAP1LC3A, MAP1LC3B) by phosphorylation.
* PRKACB group activates AKT1S1 by phosphorylation.
* AKT1S1 inhibits MTOR and RPTOR.
* ITPR1 inhibits BECN2/BECN1.
* TP53INP2 activates VMP1 and GABARAPL2 group.
* STX17 activates ATG14.
* SUPT20HL1/SUPT20H/110568168 [SUPT20H] activates ATG9B/ATG9A.
* SH3GLB1 activates UVRAG and ATG9B/ATG9A.
* UVRAG indirectly inhibits ATG14.
* UVRAG activates RUBCN and BECN2/BECN1.
* RUBCN indirectly inhibits PIK3C3.
* ERN1 indirectly activates MAPK10/MAPK8/MAPK9.
* EIF2AK3 phosphorylates EIF2S1.
* EIF2AK4 phosphorylates EIF2S1.
* DAPK3/DAPK2/DAPK1 activates BECN2/BECN1 by phosphorylation.
* BAD inhibits the complex of BCL2 + BCL2L1.
* PIK3R4 activates PIK3C3.
* MTMR4/MTMR3 inhibits 1-Phosphatidyl-1D-myo-inositol 3-phosphate by dephosphorylation.
* 1-Phosphatidyl-1D-myo-inositol 3-phosphate activates WIPI1 group and ZFYVE1.
* MTMR14 inhibits 1-Phosphatidyl-1D-myo-inositol 3-phosphate by dephosphorylation.
* ATG7/105731273 [ATG7] activates ATG12 and GABARAPL2 group.
* ATG12 binds ATG5.
* ATG10 activates ATG12.
* ATG16L1/ATG16L2 binds the complex of ATG5 + ATG12.
* RAB33B activates ATG16L1/ATG16L2.
* The complex of ATG12 + ATG5 + ATG16L1/ATG16L2 activates ATG3/105711526 [ATG3]/105733587 [ATG3].
* The complex of ATG12 + ATG5 + ATG16L1/ATG16L2 indirectly activates GABARAPL2 group.
* ATG3/105711526 [ATG3]/105733587 [ATG3] activates GABARAPL2 group.
* PRKCQ indirectly activates GABARAPL2 group.
* ATG4B group (ATG4B, ATG4D, ATG4C, ATG4A) activates GABARAPL2 group.
* CFLAR inhibits ATG3/105711526 [ATG3]/105733587 [ATG3].
* Phosphatidylethanolamine binds GABARAPL2 group.
* GABARAPL2 group binds SQSTM1 group (SQSTM1, NBR1, OPTN, CALCOCO2, TAX1BP1, WDFY3, 105728661 [TAX1BP1]).
* SQSTM1 group binds UBB group (UBB, UBC, 105719658 [RP-S27Ae], 135276733 [RP-S27Ae]).
* STX17 binds SNAP29.
* SNAP29 binds VAMP8.
* YKT6 binds SNAP29.
* SNAP29 binds STX7.
* GABARAPL2 group binds EPG5, PLEKHM1, VPS11 group (VPS11, VPS16, VPS18, VPS33A, VPS39, VPS41), BIRC6 and GORASP1/GORASP2.
* EPG5 binds RAB7A/RAB7B.
* GORASP1/GORASP2 binds LAMP1/LAMP2.
* VPS11 group binds RAB7A/RAB7B.
* PLEKHM1 binds RAB7A/RAB7B.

[Genes]
* PIK3C3 (105709033): (RefSeq) phosphatidylinositol 3-kinase catalytic subunit type 3 isoform X1 [K00914; EC 2.7.1.137]
* PIK3CB (105716473): phosphatidylinositol 4,5-bisphosphate 3-kinase catalytic subunit beta isoform isoform X1 [K00922; EC 2.7.1.153]
* PIK3CA (105730820): phosphatidylinositol 4,5-bisphosphate 3-kinase catalytic subunit alpha isoform isoform X1 [K00922; EC 2.7.1.153]
* PIK3CD (105731758): phosphatidylinositol 4,5-bisphosphate 3-kinase catalytic subunit delta isoform isoform X1 [K00922; EC 2.7.1.153]
* PTEN (105727582): phosphatidylinositol-3,4,5-trisphosphate 3-phosphatase and dual-specificity protein phosphatase PTEN [K01110; EC 3.1.3.16, 3.1.3.48, 3.1.3.67]
* CTSB (105720712): cathepsin B [K01363; EC 3.4.22.1]
* CTSL (105724786): cathepsin L [K01365; EC 3.4.22.15]
* CTSD (105719900): cathepsin D [K01379; EC 3.4.23.5]
* BAD (105724476): Bcl-2-antagonist of cell death [K02158]
* BCL2 (105712961): apoptosis regulator Bcl-2 [K02161]
* PIK3R3 (105705018): phosphatidylinositol 3-kinase regulatory subunit gamma isoform X1 [K02649]
* PIK3R2 (105711016): phosphatidylinositol 3-kinase regulatory subunit beta isoform X1 [K02649]
* PIK3R1 (105723946): phosphatidylinositol 3-kinase regulatory subunit alpha isoform X1 [K02649]
* HRAS (105719851): (RefSeq) GTPase HRas [K02833]
* 105719658: ubiquitin-ribosomal protein eS31 fusion protein-like [K02977]
* 135276733: ubiquitin-ribosomal protein eS31 fusion protein-like [K02977]
* TRAF6 (105717285): (RefSeq) TNF receptor-associated factor 6 isoform X1 [K03175; EC 2.3.2.27]
* EIF2S1 (105707193): (RefSeq) eukaryotic translation initiation factor 2 subunit 1 [K03237]
* PRKACB (105710314): cAMP-dependent protein kinase catalytic subunit beta isoform X1 [K04345; EC 2.7.11.11]
* PRKACG (105718555): LOW QUALITY PROTEIN: cAMP-dependent protein kinase catalytic subunit gamma [K04345; EC 2.7.11.11]
* 105718960: protein kinase A [K04345; EC 2.7.11.11]
* PRKACA (105720944): cAMP-dependent protein kinase catalytic subunit alpha isoform X1 [K04345; EC 2.7.11.11]
* 105731947: protein kinase A [K04345; EC 2.7.11.11]
* RAF1 (105730825): RAF proto-oncogene serine/threonine-protein kinase [K04366; EC 2.7.11.1]
* MAP2K1 (105718717): mitogen-activated protein kinase kinase 1 [K04368; EC 2.7.12.2]
* MAP2K2 (105706136): mitogen-activated protein kinase kinase 2 [K04369; EC 2.7.12.2]
* MAPK3 (105725499): mitogen-activated protein kinase 1/3 [K04371; EC 2.7.11.24]
* MAPK1 (105726903): mitogen-activated protein kinase 1/3 [K04371; EC 2.7.11.24]
* PPP2CA (105715699): (RefSeq) serine/threonine-protein phosphatase 2A catalytic subunit alpha isoform isoform X1 [K04382; EC 3.1.3.16]
* PPP2CB (105728422): (RefSeq) serine/threonine-protein phosphatase 2A catalytic subunit beta isoform [K04382; EC 3.1.3.16]
* 105733584: serine/threonine-protein phosphatase 2A catalytic subunit alpha isoform-like [K04382; EC 3.1.3.16]
* 110567995: serine/threonine-protein phosphatase 2A catalytic subunit beta isoform-like [K04382; EC 3.1.3.16]
* MAP3K7 (105711483): mitogen-activated protein kinase kinase kinase 7 [K04427; EC 2.7.11.25]
* MAPK10 (105707006): mitogen-activated protein kinase 10 isoform X1 [K04440; EC 2.7.11.24]
* MAPK8 (105709180): mitogen-activated protein kinase 8 isoform X1 [K04440; EC 2.7.11.24]
* MAPK9 (105716715): mitogen-activated protein kinase 9 isoform X1 [K04440; EC 2.7.11.24]
* AKT3 (105711102): RAC serine/threonine-protein kinase [K04456; EC 2.7.11.1]
* AKT2 (105723415): RAC serine/threonine-protein kinase [K04456; EC 2.7.11.1]
* AKT1 (105730139): RAC serine/threonine-protein kinase [K04456; EC 2.7.11.1]
* INS (105719893): insulin [K04526]
* BCL2L1 (105719260): (RefSeq) bcl-2-like protein 1 isoform X1 [K04570]
* 105707993: ribosomal protein S6 kinase beta [K04688; EC 2.7.11.1]
* RPS6KB1 (105712459): ribosomal protein S6 kinase beta [K04688; EC 2.7.11.1]
* RPS6KB2 (105717614): ribosomal protein S6 kinase beta [K04688; EC 2.7.11.1]
* CFLAR (105712839): CASP8 and FADD-like apoptosis regulator [K04724]
* ITPR1 (105730754): inositol 1,4,5-trisphosphate receptor type 1 [K04958]
* IGF1R (105707635): insulin-like growth factor 1 receptor [K05087; EC 2.7.10.1]
* TBK1 (105711973): (RefSeq) serine/threonine-protein kinase TBK1 isoform X1 [K05410; EC 2.7.11.10]
* PRKCD (105722920): protein kinase C delta type [K06068; EC 2.7.11.13]
* PDPK1 (105709815): (RefSeq) 3-phosphoinositide-dependent protein kinase 1 isoform X1 [K06276; EC 2.7.11.1]
* LAMP1 (105729764): (RefSeq) lysosome-associated membrane glycoprotein 1 [K06528]
* LAMP2 (105733241): (RefSeq) lysosome-associated membrane glycoprotein 2 isoform X1 [K06528]
* IRS2 (105709100): insulin receptor substrate 2 [K07187]
* PRKAA2 (105710202): (RefSeq) 5'-AMP-activated protein kinase catalytic subunit alpha-2 [K07198; EC 2.7.11.31]
* PRKAA1 (105722415): (RefSeq) 5'-AMP-activated protein kinase catalytic subunit alpha-1 isoform X1 [K07198; EC 2.7.11.31]
* MTOR (105731780): (RefSeq) serine/threonine-protein kinase mTOR [K07203; EC 2.7.11.1]
* RPTOR (105717526): (RefSeq) regulatory-associated protein of mTOR isoform X1 [K07204]
* TSC1 (105721089): tuberous sclerosis 1 [K07206]
* TSC2 (105709739): tuberous sclerosis 2 [K07207]
* RHEB (105710522): Ras homolog enriched in brain [K07208]
* STK11 (105705962): serine/threonine-protein kinase 11 [K07298; EC 2.7.11.1]
* CAMKK2 (105728810): calcium/calmodulin-dependent protein kinase kinase 2 [K07359; EC 2.7.11.17]
* KRAS (105720562): (RefSeq) GTPase KRas isoform X1 [K07827]
* NRAS (105727008): (RefSeq) GTPase NRas isoform X1 [K07828]
* 105730743: GTPase HRas-like [K07828]
* RRAS (105722991): Ras-related protein R-Ras [K07829]
* RRAS2 (105720235): Ras-related protein R-Ras2 [K07830]
* 105725330: Ras-related protein R-Ras2 [K07830]
* MRAS (105716480): Ras-related protein M-Ras [K07831]
* RAB1A (105734402): (RefSeq) ras-related protein Rab-1A [K07874]
* RAB7A (105705461): (RefSeq) ras-related protein Rab-7a [K07897; EC 3.6.5.2]
* RAB7B (105722108): (RefSeq) ras-related protein Rab-7b [K07898]
* RAB8A (105729205): (RefSeq) ras-related protein Rab-8A [K07901]
* RAB33B (105710738): (RefSeq) ras-related protein Rab-33B [K07920]
* RAB39B (135272847): (RefSeq) ras-related protein Rab-39B [K07925]
* MLST8 (105709736): (RefSeq) target of rapamycin complex subunit LST8 isoform X1 [K08266]
* HIF1A (105708298): hypoxia-inducible factor 1 alpha [K08268]
* ULK2 (105730708): (RefSeq) serine/threonine-protein kinase ULK2 [K08269; EC 2.7.11.1]
* DDIT4 (105722632): DNA-damage-inducible transcript 4 [K08270]
* ATG13 (105717333): (RefSeq) autophagy-related protein 13 isoform X1 [K08331]
* PIK3R4 (105727108): (RefSeq) phosphoinositide 3-kinase regulatory subunit 4 [K08333; EC 2.7.11.1]
* BECN2 (105711107): (RefSeq) beclin-2 [K08334]
* BECN1 (105711267): (RefSeq) beclin-1 isoform X1 [K08334]
* ATG12 (105714756): (RefSeq) ubiquitin-like protein ATG12 isoform X1 [K08336]
* 105731273: LOW QUALITY PROTEIN: ubiquitin-like modifier-activating enzyme ATG7 [K08337]
* ATG7 (105731334): (RefSeq) ubiquitin-like modifier-activating enzyme ATG7 isoform X1 [K08337]
* ATG5 (105707474): (RefSeq) autophagy protein 5 isoform X1 [K08339]
* GABARAPL2 (105706831): (RefSeq) gamma-aminobutyric acid receptor-associated protein-like 2 [K08341]
* GABARAP (105720773): (RefSeq) gamma-aminobutyric acid receptor-associated protein [K08341]
* GABARAPL1 (105734274): (RefSeq) gamma-aminobutyric acid receptor-associated protein-like 1 [K08341]
* ATG4B (105705507): (RefSeq) cysteine protease ATG4B isoform X1 [K08342; EC 3.4.22.-]
* ATG4D (105706105): (RefSeq) cysteine protease ATG4D isoform X1 [K08342; EC 3.4.22.-]
* ATG4C (105710411): (RefSeq) cysteine protease ATG4C [K08342; EC 3.4.22.-]
* ATG4A (105716866): (RefSeq) cysteine protease ATG4A isoform X1 [K08342; EC 3.4.22.-]
* 105711526: LOW QUALITY PROTEIN: ubiquitin-like-conjugating enzyme ATG3 [K08343]
* ATG3 (105725073): (RefSeq) ubiquitin-like-conjugating enzyme ATG3 [K08343]
* 105733587: ubiquitin-like-conjugating enzyme ATG3 [K08343]
* STX7 (105732364): (RefSeq) syntaxin-7 [K08488]
* STX17 (105706893): (RefSeq) syntaxin-17 isoform X1 [K08491]
* SNAP29 (105726921): (RefSeq) synaptosomal-associated protein 29 [K08509]
* VAMP8 (105731259): (RefSeq) vesicle-associated membrane protein 8 [K08512]
* YKT6 (105708082): (RefSeq) synaptobrevin homolog YKT6 isoform X1 [K08516]
* UBC (105713435): ubiquitin B/C [K08770]
* UBB (105732824): ubiquitin B/C [K08770]
* DAPK3 (105705976): death-associated protein kinase [K08803; EC 2.7.11.1]
* DAPK2 (105710625): death-associated protein kinase [K08803; EC 2.7.11.1]
* DAPK1 (105724812): death-associated protein kinase [K08803; EC 2.7.11.1]
* ERN1 (105718231): serine/threonine-protein kinase/endoribonuclease IRE1 [K08852; EC 2.7.11.1, 3.1.26.-]
* EIF2AK3 (105731225): eukaryotic translation initiation factor 2-alpha kinase 3 [K08860; EC 2.7.11.1]
* MAP1LC3C (105711104): (RefSeq) microtubule-associated proteins 1A/1B light chain 3C [K10435]
* MAP1LC3A (105719210): (RefSeq) microtubule-associated proteins 1A/1B light chain 3A [K10435]
* MAP1LC3B (105726571): (RefSeq) microtubule-associated proteins 1A/1B light chain 3B [K10435]
* BIRC6 (105733131): baculoviral IAP repeat-containing protein 6 (apollon) [K10586; EC 2.3.2.23]
* SH3GLB1 (105725664): (RefSeq) endophilin-B1 isoform X1 [K11248]
* TANK (105708883): TRAF family member-associated NF-kappa-B activator [K12650]
* SQSTM1 (105716721): (RefSeq) sequestosome-1 isoform X1 [K14381]
* BNIP3 (105732891): (RefSeq) BCL2\/adenovirus E1B 19 kDa protein-interacting protein 3 [K15464]
* IRS1 (105712891): insulin receptor substrate 1 [K16172]
* AKT1S1 (105723240): (RefSeq) proline-rich AKT1 substrate 1 [K16184]
* RRAGA (105715569): Ras-related GTP-binding protein A/B [K16185]
* RRAGB (105733605): Ras-related GTP-binding protein A/B [K16185]
* 135269661: Ras-related GTP-binding protein A/B [K16185]
* RRAGC (105705118): Ras-related GTP-binding protein C/D [K16186]
* RRAGD (105711485): Ras-related GTP-binding protein C/D [K16186]
* EIF2AK4 (105724082): eukaryotic translation initiation factor 2-alpha kinase 4 [K16196; EC 2.7.11.1]
* IRS4 (105716928): insulin receptor substrate 4 [K17446]
* RB1CC1 (105710547): (RefSeq) RB1-inducible coiled-coil protein 1 isoform X1 [K17589]
* ZFYVE1 (105707303): (RefSeq) zinc finger FYVE domain-containing protein 1 isoform X1 [K17603]
* 105717733: immunoglobulin-binding protein 1-like [K17606]
* IGBP1 (105722979): (RefSeq) immunoglobulin-binding protein 1 isoform X1 [K17606]
* 110568878: immunoglobulin-binding protein 1-like isoform X1 [K17606]
* 135272921: immunoglobulin-binding protein 1-like isoform X1 [K17606]
* ATG10 (105734671): (RefSeq) ubiquitin-like-conjugating enzyme ATG10 isoform X1 [K17888]
* ATG14 (105716393): (RefSeq) beclin 1-associated autophagy-related key regulator [K17889]
* ATG16L1 (105704752): (RefSeq) autophagy-related protein 16-1 isoform X1 [K17890]
* ATG2A (105724454): (RefSeq) autophagy-related protein 2 homolog A isoform X1 [K17906]
* ATG2B (105730211): (RefSeq) autophagy-related protein 2 homolog B isoform X1 [K17906]
* ATG9B (105710733): (RefSeq) autophagy-related protein 9B [K17907]
* ATG9A (105712737): (RefSeq) autophagy-related protein 9A [K17907]
* WIPI1 (105718285): (RefSeq) WD repeat domain phosphoinositide-interacting protein 1 [K17908]
* WIPI2 (105719473): (RefSeq) WD repeat domain phosphoinositide-interacting protein 2 isoform X1 [K17908]
* AMBRA1 (105717331): (RefSeq) activating molecule in BECN1-regulated autophagy protein 1 isoform X1 [K17985]
* NBR1 (105711179): (RefSeq) next to BRCA1 gene 1 protein [K17987]
* PRKCQ (105710900): protein kinase C theta type [K18052; EC 2.7.11.13]
* MTMR4 (105712412): myotubularin-related protein 3/4 [K18082; EC 3.1.3.48, 3.1.3.64, 3.1.3.95]
* MTMR3 (105725808): myotubularin-related protein 3/4 [K18082; EC 3.1.3.48, 3.1.3.64, 3.1.3.95]
* MTMR14 (105730282): myotubularin-related protein 14 [K18086; EC 3.1.3.64, 3.1.3.95]
* RUBCN (105710703): (RefSeq) run domain Beclin-1-interacting and cysteine-rich domain-containing protein isoform X2 [K19330]
* ATG101 (105715820): (RefSeq) autophagy-related protein 101 [K19730]
* OPTN (105719791): (RefSeq) optineurin isoform X1 [K19946]
* VPS11 (105729523): (RefSeq) LOW QUALITY PROTEIN: vacuolar protein sorting-associated protein 11 homolog [K20179]
* VPS16 (105719312): (RefSeq) vacuolar protein sorting-associated protein 16 homolog isoform X1 [K20180]
* VPS18 (105724121): (RefSeq) vacuolar protein sorting-associated protein 18 homolog [K20181]
* VPS33A (105734178): (RefSeq) vacuolar protein sorting-associated protein 33A isoform X1 [K20182]
* VPS39 (105710073): (RefSeq) vam6/Vps39-like protein isoform X1 [K20183]
* VPS41 (105731792): (RefSeq) vacuolar protein sorting-associated protein 41 homolog isoform X3 [K20184]
* DEPTOR (105726852): (RefSeq) DEP domain-containing mTOR-interacting protein [K20402]
* ATG16L2 (105720402): (RefSeq) protein Atg16l2 [K20868]
* SUPT20HL1 (105714770): transcription factor SPT20 homolog [K21245]
* SUPT20H (105726216): transcription factor SPT20 homolog [K21245]
* 110568168: transcription factor SPT20 homolog [K21245]
* NRBF2 (105712630): (RefSeq) nuclear receptor-binding factor 2 isoform X1 [K21246]
* 135273428: nuclear receptor-binding factor 2-like isoform X1 [K21246]
* TP53INP2 (105719205): tumor protein p53-inducible nuclear protein 2 [K21247]
* VMP1 (105712422): vacuole membrane protein 1 [K21248]
* UVRAG (105729007): (RefSeq) UV radiation resistance-associated gene protein isoform X1 [K21249]
* TAX1BP1 (105713950): (RefSeq) tax1-binding protein 1 isoform X1 [K21347]
* 105728661: LOW QUALITY PROTEIN: tax1-binding protein 1 homolog [K21347]
* CALCOCO2 (105716957): (RefSeq) calcium-binding and coiled-coil domain-containing protein 2 isoform X2 [K21348]
* ULK1 (105705163): (RefSeq) serine/threonine-protein kinase ULK1 [K21357; EC 2.7.11.1]
* WDFY3 (105707030): (RefSeq) WD repeat and FYVE domain-containing protein 3 isoform X1 [K22262]
* WDR45B (105717447): (RefSeq) WD repeat domain phosphoinositide-interacting protein 3 isoform X1 [K22991]
* WDR45 (105730417): (RefSeq) WD repeat domain phosphoinositide-interacting protein 4 isoform X1 [K22991]
* PLEKHM1 (105711320): (RefSeq) pleckstrin homology domain-containing family M member 1 isoform X1 [K23282]
* C9orf72 (105718794): (RefSeq) guanine nucleotide exchange factor C9orf72 homolog [K23609]
* WDR41 (105723880): (RefSeq) WD repeat-containing protein 41 isoform X2 [K23610]
* SMCR8 (105707727): (RefSeq) guanine nucleotide exchange protein SMCR8 [K23611]
* EPG5 (105709035): (RefSeq) ectopic P granules protein 5 homolog isoform X2 [K23883]
* GORASP1 (105719544): Golgi reassembly-stacking protein [K26797]
* GORASP2 (105728238): Golgi reassembly-stacking protein [K26797]
